AGORA2 Clostridium isatidis DSM 15098: Pyrimidine synthesis
Organism: Clostridium isatidis DSM 15098
23 reactions and 16 genes.

1. Carbamoyl-Phosphate Synthase (Glutamine-Hydrolysing), EC 6.3.5.5
   2 ATP + L-glutamine + H2O + Bicarbonate → 2 ADP + Carbamoyl phosphate + L-glutamate + 2 H+ + phosphate  (cytosol)
   Genes: unknown gene and Clostridium_isatidis_DSM_15098__.RAST.CDS.1416

2. aspartate carbamoyltransferase, EC 2.1.3.2
   L-aspartate + Carbamoyl phosphate → N-Carbamoyl-L-aspartate + H+ + phosphate  (cytosol)
   Genes: Clostridium_isatidis_DSM_15098__.RAST.CDS.1411

3. Dihydroorotase, EC 3.5.2.3
   (S)-dihydroorotate + H2O ⇌ N-Carbamoyl-L-aspartate + H+  (cytosol)
   Genes: Clostridium_isatidis_DSM_15098__.RAST.CDS.1417

4. CTP Synthase (Glutamine), EC 6.3.4.2
   ATP + L-glutamine + H2O + UTP → ADP + CTP + L-glutamate + 2 H+ + phosphate  (cytosol)
   Genes: Clostridium_isatidis_DSM_15098__.RAST.CDS.2467

5. dihydoorotic acid dehydrogenase (quinone8), EC 1.3.5.2
   (S)-dihydroorotate + Ubiquinone-8 → Orotate + Ubiquinol-8  (cytosol)
   Genes: Clostridium_isatidis_DSM_15098__.RAST.CDS.1415 and Clostridium_isatidis_DSM_15098__.RAST.CDS.1414

6. Orotidine-5-phosphate pyrophosphate phosphoribosyltransferase, EC 2.4.2.10
   Orotate + 5-Phospho-alpha-D-ribose 1-diphosphate → Orotidine 5-phosphate + Diphosphate  (cytosol)
   Genes: Clostridium_isatidis_DSM_15098__.RAST.CDS.1412

7. Orotidine-5-Phosphate Decarboxylase, EC 4.1.1.23
   H+ + Orotidine 5-phosphate → CO2 + UMP  (cytosol)
   Genes: Clostridium_isatidis_DSM_15098__.RAST.CDS.1413

8. dihydroorotic acid (menaquinone-8), EC 1.3.5.2
   (S)-dihydroorotate + Menaquinone 8 → Menaquinol 8 + Orotate  (cytosol)
   Genes: Clostridium_isatidis_DSM_15098__.RAST.CDS.1414 and Clostridium_isatidis_DSM_15098__.RAST.CDS.1415

9. Uridine Kinase (ATP:Uridine), EC 2.7.1.213, 2.7.1.48
   ATP + Uridine → ADP + H+ + UMP  (cytosol)
   Genes: Clostridium_isatidis_DSM_15098__.RAST.CDS.1176 or Clostridium_isatidis_DSM_15098__.RAST.CDS.1713

10. cytidine kinase (dCTP:Cytidine), EC 2.7.1.48
   Cytidine + dCTP → CMP + dCDP + H+  (cytosol)
   Genes: Clostridium_isatidis_DSM_15098__.RAST.CDS.1176

11. cytidine kinase (dUTP:Cytidine), EC 2.7.1.48
   Cytidine + dUTP → CMP + dUDP + H+  (cytosol)
   Genes: Clostridium_isatidis_DSM_15098__.RAST.CDS.1176

12. cytidine kinase (dATP:Cytidine), EC 2.7.1.48
   Cytidine + dATP → CMP + dADP + H+  (cytosol)
   Genes: Clostridium_isatidis_DSM_15098__.RAST.CDS.1176

13. cytidine kinase (dGTP:Cytidine), EC 2.7.1.48
   Cytidine + dGTP → CMP + dGDP + H+  (cytosol)
   Genes: Clostridium_isatidis_DSM_15098__.RAST.CDS.1176

14. cytidine kinase (dTTP:Cytidine), EC 2.7.1.48
   Cytidine + dTTP → CMP + dTDP + H+  (cytosol)
   Genes: Clostridium_isatidis_DSM_15098__.RAST.CDS.1176

15. uridine kinase (GTP:Uridine), EC 2.7.1.48
   GTP + Uridine → GDP + H+ + UMP  (cytosol)
   Genes: Clostridium_isatidis_DSM_15098__.RAST.CDS.1176 or Clostridium_isatidis_DSM_15098__.RAST.CDS.1713

16. uridine kinase (ITP:Uridine), EC 2.7.1.48
   ITP(3-) + Uridine → H+ + IDP(3-) + UMP  (cytosol)
   Genes: Clostridium_isatidis_DSM_15098__.RAST.CDS.1176 or Clostridium_isatidis_DSM_15098__.RAST.CDS.1713

17. uridine kinase (UTP:Uridine), EC 2.7.1.48
   Uridine + UTP → H+ + UDP + UMP  (cytosol)
   Genes: Clostridium_isatidis_DSM_15098__.RAST.CDS.1176

18. uridine kinase (dCTP:Uridine), EC 2.7.1.48
   dCTP + Uridine → dCDP + H+ + UMP  (cytosol)
   Genes: Clostridium_isatidis_DSM_15098__.RAST.CDS.1176

19. uridine kinase (dUTP:Uridine), EC 2.7.1.48
   dUTP + Uridine → dUDP + H+ + UMP  (cytosol)
   Genes: Clostridium_isatidis_DSM_15098__.RAST.CDS.1176

20. uridine kinase (dATP:Uridine), EC 2.7.1.48
   dATP + Uridine → dADP + H+ + UMP  (cytosol)
   Genes: Clostridium_isatidis_DSM_15098__.RAST.CDS.1176

21. uridine kinase (dGTP:Uridine), EC 2.7.1.48
   dGTP + Uridine → dGDP + H+ + UMP  (cytosol)
   Genes: Clostridium_isatidis_DSM_15098__.RAST.CDS.1176

22. uridine kinase (dTTP:Uridine), EC 2.7.1.48
   dTTP + Uridine → dTDP + H+ + UMP  (cytosol)
   Genes: Clostridium_isatidis_DSM_15098__.RAST.CDS.1176

23. yUMP synthetase, EC 4.2.1.70
   alpha-D-Ribose 5-phosphate + uracil ⇌ H2O + Pseudouridine 5-phosphate  (cytosol)
   Genes: (Clostridium_isatidis_DSM_15098__.RAST.CDS.1087 and Clostridium_isatidis_DSM_15098__.RAST.CDS.259) or (unknown gene and Clostridium_isatidis_DSM_15098__.RAST.CDS.2007 and Clostridium_isatidis_DSM_15098__.RAST.CDS.859 and unknown gene and Clostridium_isatidis_DSM_15098__.RAST.CDS.799 and Clostridium_isatidis_DSM_15098__.RAST.CDS.428)

Genes: Clostridium_isatidis_DSM_15098__.RAST.CDS.1411, Clostridium_isatidis_DSM_15098__.RAST.CDS.1416, Clostridium_isatidis_DSM_15098__.RAST.CDS.2467, Clostridium_isatidis_DSM_15098__.RAST.CDS.1415, Clostridium_isatidis_DSM_15098__.RAST.CDS.1414, Clostridium_isatidis_DSM_15098__.RAST.CDS.1417, Clostridium_isatidis_DSM_15098__.RAST.CDS.1413, Clostridium_isatidis_DSM_15098__.RAST.CDS.1412, Clostridium_isatidis_DSM_15098__.RAST.CDS.1176, Clostridium_isatidis_DSM_15098__.RAST.CDS.1713, Clostridium_isatidis_DSM_15098__.RAST.CDS.1087, Clostridium_isatidis_DSM_15098__.RAST.CDS.259, Clostridium_isatidis_DSM_15098__.RAST.CDS.2007, Clostridium_isatidis_DSM_15098__.RAST.CDS.859, Clostridium_isatidis_DSM_15098__.RAST.CDS.799, Clostridium_isatidis_DSM_15098__.RAST.CDS.428